Gut microbiome atlas model msp_0304: Nicotinate and nicotinamide metabolism
Organism: unclassified Bacteroidales [Alistipes] sp. CAG:514 (metagenomic species pangenome msp_0304)
14 reactions.
The model file names no subsystems; reactions are grouped by the subsystem or pathway that their identifiers have in BiGG, VMH, KEGG or MetaCyc, so a group may be only a fragment of its pathway.

1. NAD+ phosphohydrolase (rxn00076), EC 3.6.1.22, 3.6.1.9
   H2O + NAD => AMP + Nicotinamide ribonucleotide  (cytosol)

2. ATP:nicotinamide-nucleotide adenylyltransferase (rxn00105), EC 2.7.7.1, 2.7.7.18
   ATP + Nicotinamide ribonucleotide <=> NAD + PPi  (cytosol)

3. Nicotinamide-D-ribonucleotide amidohydrolase (rxn01669), EC 3.5.1.42
   H2O + Nicotinamide ribonucleotide => NH3 + Nicotinate ribonucleotide  (cytosol)

4. Nicotinate D-ribonucleotide:pyrophosphate phosphoribosyltransferase (rxn01265), EC 2.4.2.11
   PPi + Nicotinate ribonucleotide <=> H+ + PRPP + Niacin  (cytosol)

5. Nicotinate D-ribonucleoside:orthophosphate ribosyltransferase (rxn01647), EC 2.4.2.1
   Phosphate + Nicotinate D-ribonucleoside <=> Niacin + Ribose 1-phosphate  (cytosol)

6. N-Ribosylnicotinamide:orthophosphate ribosyltransferase (rxn01646), EC 2.4.2.1
   Phosphate + N-Ribosylnicotinamide <=> Nicotinamide + Ribose 1-phosphate  (cytosol)

7. Nicotinamide amidohydrolase (rxn00938), EC 3.5.1.19
   H2O + Nicotinamide => NH3 + Niacin  (cytosol)

8. ATP:nicotinamide-nucleotide adenylyltransferase (rxn02155), EC 2.7.7.1, 2.7.7.18
   ATP + Nicotinate ribonucleotide <=> PPi + Deamido-NAD  (cytosol)

9. Deamido-NAD+:L-glutamine amido-ligase (AMP-forming) (rxn00190), EC 6.3.5.1
   H2O + ATP + L-Glutamine + Deamido-NAD => NAD + PPi + AMP + L-Glutamate  (cytosol)

10. Deamino-NAD+ nucleotidohydrolase (rxn02154), EC 3.6.1.9, 3.6.1.22
   H2O + Deamido-NAD => AMP + Nicotinate ribonucleotide  (cytosol)

11. Nicotinate D-ribonucleotide phosphohydrolase (rxn02400), EC 3.1.3.5
   H2O + Nicotinate ribonucleotide => Phosphate + H+ + Nicotinate D-ribonucleoside  (cytosol)

12. Nicotinamide ribonucleotide phosphohydrolase (rxn01670), EC 3.1.3.5
   H2O + Nicotinamide ribonucleotide => Phosphate + H+ + N-Ribosylnicotinamide  (cytosol)

13. ATP:NAD+ 2'-phosphotransferase (rxn00077), EC 2.7.1.23
   ATP + NAD => NADP + ADP  (cytosol)

14. Pyrazinamidase (rxn02523), EC 3.5.1.-
   H2O + Maleamate => NH3 + Maleate  (cytosol)